Cell wall organisation > cutin and suberin > cuticular lipid formation > very-long-chain fatty acyl omega-hydroxylase (CYP86B)
Trifolium pratense, MapMan bin assignment (PLAZA 5.0)

Identifier: 21.9.1.3
Parent bin: Cell wall organisation > cutin and suberin > cuticular lipid formation

Genes assigned to this bin (2):
- TPR.G29777
- TPR.G32326
